Organism: Sphaerotilus sulfidivorans D-507, genome GCF_008329925.1 (Betaproteobacteria); 10 of 11 orthologous groups of one pathway present.

- PrsA, Phosphoribosylpyrophosphate synthetase (COG0462; EC 2.7.6.1): EWH46_RS02465 (WP_037485827.1, 320 aa)
- HisG, ATP phosphoribosyltransferase (COG0040; EC 2.4.2.17): EWH46_RS12505 (WP_149504202.1, 216 aa)
- HisI2, Phosphoribosyl-ATP pyrophosphohydrolase (COG0140; EC 3.6.1.31): EWH46_RS11510 (WP_149504036.1, 117 aa)
- HisI1, Phosphoribosyl-AMP cyclohydrolase (COG0139; EC 3.5.4.19): EWH46_RS11505 (WP_149504035.1, 135 aa)
- HisA, Phosphoribosylformimino-5-aminoimidazole carboxamide ribonucleotide (ProFAR) isomerase (COG0106; EC 5.3.1.16): EWH46_RS12480 (WP_149504197.1, 249 aa)
- HisF, Imidazole glycerol-phosphate, synthase subunit (COG0107; EC 4.3.2.10): EWH46_RS12470 (WP_149504195.1, 259 aa)
- HisH, Imidazole glycerol-phosphate synthase, glutamine amidotransferase subunit (COG0118; EC 4.3.2.10): EWH46_RS12485 (WP_149504198.1, 220 aa)
- HisB2, Imidazole glycerol-phosphate dehydratase (COG0131; EC 4.2.1.19): EWH46_RS12490 (WP_149504199.1, 207 aa)
- HisB1/GmhB, Histidinol phosphatase, HAD superfamily (COG0241; EC 3.1.3.15): EWH46_RS15925 (WP_149504738.1, 201 aa)
- HisD, Histidinol dehydrogenase (COG0141; EC 1.1.1.23): EWH46_RS12500 (WP_149504201.1, 440 aa)
Not found in this genome: HIS2 (COG1387)

Pathway or system: Histidine biosynthesis.
